MapMan bin: Nucleotide metabolism > purines > ribonucleotide (RN) anabolism > phosphoribosyldiphosphate 5-amidotransferase
Species: Carica papaya
Database: MapMan bin assignment (PLAZA 5.0)
Identifier: 6.1.1.1
Parent bin: Nucleotide metabolism > purines > ribonucleotide (RN) anabolism

Genes assigned to this bin (1):
- Cpa.g.sc150.4
